RNA biosynthesis > RNA polymerase II-dependent transcription > transcription elongation > PAF1C transcription initiation and elongation complex > component VIP5/RTF1
Brachypodium distachyon, MapMan bin assignment (PLAZA 5.0)

Identifier: 15.3.5.1.3
Parent bin: RNA biosynthesis > RNA polymerase II-dependent transcription > transcription elongation > PAF1C transcription initiation and elongation complex

Genes assigned to this bin (2):
- LOC104584385 (protein RTF1 homolog)
- LOC100821735 (protein RTF1 homolog)
